# Multi-process regulation > SnRK1-kinase regulatory system > SnRK1-activating protein kinase (GRIK)

Organism: Hordeum vulgare
Source: MapMan bin assignment (PLAZA 5.0)

Genes assigned to this bin (2):
- Horvu_MOREX_1H01G617400
- Horvu_MOREX_4H01G046000

Identifier: 27.3.2
Parent bin: Multi-process regulation > SnRK1-kinase regulatory system
